Pathway: Pathways of neurodegeneration - multiple diseases - Zalophus californianus (California sea lion) (part 2 of 2)
KEGG pathway zca05022
Organism: Zalophus californianus (California sea lion) (Eukaryotes > Animals > Mammals > Carnivora)
Derived from the reference map by orthology, which does not show that the pathway is active here.

## Genes
- NDUFS3 (113913911): NADH dehydrogenase [ubiquinone] iron-sulfur protein 3, mitochondrial [K03936; EC 7.1.1.2]
- 113911645: NADH dehydrogenase (ubiquinone) Fe-S protein 4 [K03937]
- NDUFS4 (113929521): NADH dehydrogenase [ubiquinone] iron-sulfur protein 4, mitochondrial [K03937]
- 113931189: NADH dehydrogenase (ubiquinone) Fe-S protein 4 [K03937]
- 113927778: NADH dehydrogenase (ubiquinone) Fe-S protein 5 [K03938]
- NDUFS5 (113927801): NADH dehydrogenase [ubiquinone] iron-sulfur protein 5 [K03938]
- 113937005: NADH dehydrogenase (ubiquinone) Fe-S protein 5 [K03938]
- NDUFS6 (113929658): NADH dehydrogenase [ubiquinone] iron-sulfur protein 6, mitochondrial isoform X1 [K03939]
- NDUFS7 (113916151): NADH dehydrogenase [ubiquinone] iron-sulfur protein 7, mitochondrial isoform X1 [K03940; EC 7.1.1.2]
- NDUFS8 (113914353): NADH dehydrogenase [ubiquinone] iron-sulfur protein 8, mitochondrial [K03941; EC 7.1.1.2]
- NDUFV1 (113915204): NADH dehydrogenase [ubiquinone] flavoprotein 1, mitochondrial [K03942; EC 7.1.1.2]
- NDUFV2 (113912409): NADH dehydrogenase [ubiquinone] flavoprotein 2, mitochondrial isoform X1 [K03943; EC 7.1.1.2]
- 113914779: NADH dehydrogenase [ubiquinone] flavoprotein 2, mitochondrial-like [K03943; EC 7.1.1.2]
- 113920393: NADH dehydrogenase [ubiquinone] flavoprotein 2, mitochondrial-like [K03943; EC 7.1.1.2]
- NDUFV3 (113918208): NADH dehydrogenase [ubiquinone] flavoprotein 3, mitochondrial isoform X1 [K03944]
- 113928501: NADH dehydrogenase (ubiquinone) flavoprotein 3 [K03944]
- 113908037: NADH dehydrogenase (ubiquinone) 1 alpha subcomplex subunit 1 [K03945]
- 113909655: NADH dehydrogenase (ubiquinone) 1 alpha subcomplex subunit 1 [K03945]
- 113914078: NADH dehydrogenase (ubiquinone) 1 alpha subcomplex subunit 1 [K03945]
- 113917199: NADH dehydrogenase (ubiquinone) 1 alpha subcomplex subunit 1 [K03945]
- 113917862: NADH dehydrogenase (ubiquinone) 1 alpha subcomplex subunit 1 [K03945]
- 113918892: NADH dehydrogenase (ubiquinone) 1 alpha subcomplex subunit 1 [K03945]
- 113920583: NADH dehydrogenase (ubiquinone) 1 alpha subcomplex subunit 1 [K03945]
- 113920690: NADH dehydrogenase (ubiquinone) 1 alpha subcomplex subunit 1 [K03945]
- 113922818: NADH dehydrogenase (ubiquinone) 1 alpha subcomplex subunit 1 [K03945]
- 113929533: NADH dehydrogenase (ubiquinone) 1 alpha subcomplex subunit 1 [K03945]
- NDUFA1 (113931401): NADH dehydrogenase [ubiquinone] 1 alpha subcomplex subunit 1 [K03945]
- 113934784: NADH dehydrogenase (ubiquinone) 1 alpha subcomplex subunit 1 [K03945]
- 113937435: NADH dehydrogenase (ubiquinone) 1 alpha subcomplex subunit 1 [K03945]
- 118356633: NADH dehydrogenase (ubiquinone) 1 alpha subcomplex subunit 1 [K03945]
- 118356882: NADH dehydrogenase (ubiquinone) 1 alpha subcomplex subunit 1 [K03945]
- 113919327: NADH dehydrogenase (ubiquinone) 1 alpha subcomplex subunit 2 [K03946]
- NDUFA2 (113929103): NADH dehydrogenase [ubiquinone] 1 alpha subcomplex subunit 2 [K03946]
- 113911583: NADH dehydrogenase (ubiquinone) 1 alpha subcomplex subunit 3 [K03947]
- 113914357: NADH dehydrogenase (ubiquinone) 1 alpha subcomplex subunit 3 [K03947]
- 113914893: NADH dehydrogenase (ubiquinone) 1 alpha subcomplex subunit 3 [K03947]
- 113922790: NADH dehydrogenase (ubiquinone) 1 alpha subcomplex subunit 3 [K03947]
- 113931319: NADH dehydrogenase (ubiquinone) 1 alpha subcomplex subunit 3 [K03947]
- NDUFA3 (113935895): NADH dehydrogenase [ubiquinone] 1 alpha subcomplex subunit 3 [K03947]
- 113909155: NADH dehydrogenase (ubiquinone) 1 alpha subcomplex subunit 4 [K03948]
- 113911381: NADH dehydrogenase (ubiquinone) 1 alpha subcomplex subunit 4 [K03948]
- COXFA4 (113911895): cytochrome c oxidase subunit NDUFA4 [K03948]
- 113915657: NADH dehydrogenase (ubiquinone) 1 alpha subcomplex subunit 4 [K03948]
- 113918704: NADH dehydrogenase (ubiquinone) 1 alpha subcomplex subunit 4 [K03948]
- COXFA4L2 (113921503): NADH dehydrogenase [ubiquinone] 1 alpha subcomplex subunit 4-like 2 [K03948]
- 113931398: NADH dehydrogenase (ubiquinone) 1 alpha subcomplex subunit 4 [K03948]
- 113933567: NADH dehydrogenase (ubiquinone) 1 alpha subcomplex subunit 4 [K03948]
- 113937504: NADH dehydrogenase (ubiquinone) 1 alpha subcomplex subunit 4 [K03948]
- 113938051: NADH dehydrogenase (ubiquinone) 1 alpha subcomplex subunit 4 [K03948]
- 113938352: NADH dehydrogenase (ubiquinone) 1 alpha subcomplex subunit 4 [K03948]
- NDUFA5 (113911734): NADH dehydrogenase [ubiquinone] 1 alpha subcomplex subunit 5 isoform X1 [K03949]
- 113919925: NADH dehydrogenase (ubiquinone) 1 alpha subcomplex subunit 5 [K03949]
- 113923802: NADH dehydrogenase (ubiquinone) 1 alpha subcomplex subunit 5 [K03949]
- 113927239: NADH dehydrogenase (ubiquinone) 1 alpha subcomplex subunit 5 [K03949]
- 113928925: NADH dehydrogenase (ubiquinone) 1 alpha subcomplex subunit 5 [K03949]
- NDUFA6 (113921591): NADH dehydrogenase [ubiquinone] 1 alpha subcomplex subunit 6 [K03950]
- NDUFA7 (113917598): NADH dehydrogenase [ubiquinone] 1 alpha subcomplex subunit 7 [K03951]
- NDUFA8 (113934048): NADH dehydrogenase [ubiquinone] 1 alpha subcomplex subunit 8 [K03952]
- NDUFA9 (113922724): NADH dehydrogenase [ubiquinone] 1 alpha subcomplex subunit 9, mitochondrial [K03953]
- NDUFA10 (113920580): NADH dehydrogenase [ubiquinone] 1 alpha subcomplex subunit 10, mitochondrial [K03954]
- NDUFAB1 (113932454): acyl carrier protein, mitochondrial [K03955]
- NDUFA11 (113916759): NADH dehydrogenase [ubiquinone] 1 alpha subcomplex subunit 11 [K03956]
- NDUFB1 (113908954): NADH dehydrogenase [ubiquinone] 1 beta subcomplex subunit 1 [K03957]
- 113911795: NADH dehydrogenase (ubiquinone) 1 beta subcomplex subunit 1 [K03957]
- 113912479: NADH dehydrogenase (ubiquinone) 1 beta subcomplex subunit 1 [K03957]
- 113916205: NADH dehydrogenase (ubiquinone) 1 beta subcomplex subunit 1 [K03957]
- 113925679: NADH dehydrogenase (ubiquinone) 1 beta subcomplex subunit 1 [K03957]
- NDUFB2 (113911619): NADH dehydrogenase [ubiquinone] 1 beta subcomplex subunit 2, mitochondrial [K03958]
- NDUFB3 (113920563): NADH dehydrogenase [ubiquinone] 1 beta subcomplex subunit 3 [K03959]
- NDUFB4 (113918479): NADH dehydrogenase [ubiquinone] 1 beta subcomplex subunit 4 [K03960]
- 118356917: NADH dehydrogenase (ubiquinone) 1 beta subcomplex subunit 4 [K03960]
- NDUFB5 (113917957): NADH dehydrogenase [ubiquinone] 1 beta subcomplex subunit 5, mitochondrial [K03961]
- NDUFB6 (113933996): NADH dehydrogenase [ubiquinone] 1 beta subcomplex subunit 6 isoform X1 [K03962]
- NDUFB7 (113916286): NADH dehydrogenase [ubiquinone] 1 beta subcomplex subunit 7 [K03963]
- NDUFB8 (113923573): NADH dehydrogenase [ubiquinone] 1 beta subcomplex subunit 8, mitochondrial [K03964]
- NDUFB9 (113936929): NADH dehydrogenase [ubiquinone] 1 beta subcomplex subunit 9 [K03965]
- 118356796: NADH dehydrogenase (ubiquinone) 1 beta subcomplex subunit 9 [K03965]
- NDUFB10 (113933001): NADH dehydrogenase [ubiquinone] 1 beta subcomplex subunit 10 [K03966]
- 113924059: NADH dehydrogenase (ubiquinone) 1 subunit C1 [K03967]
- NDUFC1 (113925439): NADH dehydrogenase [ubiquinone] 1 subunit C1, mitochondrial isoform X1 [K03967]
- NDUFC2 (113914678): NADH dehydrogenase [ubiquinone] 1 subunit C2 [K03968]
- CHRM1 (113913769): muscarinic acetylcholine receptor M1 isoform X1 [K04129]
- CHRM3 (113922192): muscarinic acetylcholine receptor M3 [K04131]
- CHRM5 (113908738): muscarinic acetylcholine receptor M5 [K04133]
- GPR37 (113911865): prosaposin receptor GPR37 [K04243]
- PPP3CB (113919467): serine/threonine-protein phosphatase 2B catalytic subunit beta isoform isoform X1 [K04348; EC 3.1.3.16]
- PPP3CC (113924138): serine/threonine-protein phosphatase 2B catalytic subunit gamma isoform isoform X1 [K04348; EC 3.1.3.16]
- PPP3CA (113924414): serine/threonine-protein phosphatase 2B catalytic subunit alpha isoform isoform X1 [K04348; EC 3.1.3.16]
- BDNF (113913517): brain-derived neurotrophic factor isoform X1 [K04355]
- BRAF (113911009): serine/threonine-protein kinase B-raf isoform X1 [K04365; EC 2.7.11.1]
- RAF1 (113916244): RAF proto-oncogene serine/threonine-protein kinase isoform X1 [K04366; EC 2.7.11.1]
- MAP2K1 (113908979): dual specificity mitogen-activated protein kinase kinase 1 isoform X1 [K04368; EC 2.7.12.2]
- MAP2K2 (113917006): dual specificity mitogen-activated protein kinase kinase 2 isoform X1 [K04369; EC 2.7.12.2]
- MAPK1 (113912320): mitogen-activated protein kinase 1 [K04371; EC 2.7.11.24]
- MAPK3 (113933258): mitogen-activated protein kinase 3 [K04371; EC 2.7.11.24]
- ATF4 (113921771): cyclic AMP-dependent transcription factor ATF-4 [K04374]
- MAPT (113939784): microtubule-associated protein tau isoform X1 [K04380]
- IL1A (113938273): interleukin-1 alpha isoform X1 [K04383]
- AXIN2 (113908035): axin-2 isoform X1 [K04385]
- FASLG (113931754): tumor necrosis factor ligand superfamily member 6 [K04389]
- FAS (113921804): tumor necrosis factor receptor superfamily member 6 [K04390]
- 113919987: Ras-related C3 botulinum toxin substrate 1 [K04392]
- RAC1 (113932378): ras-related C3 botulinum toxin substrate 1 [K04392]
- CASP7 (113923463): caspase-7 isoform X1 [K04397; EC 3.4.22.60]
- CASP8 (113919983): caspase-8 [K04398; EC 3.4.22.61]
- CASP9 (113909591): LOW QUALITY PROTEIN: caspase-9 [K04399; EC 3.4.22.62]
- MAP3K10 (113935534): mitogen-activated protein kinase kinase kinase 10 [K04418; EC 2.7.11.25]
- MAP3K5 (113927218): mitogen-activated protein kinase kinase kinase 5 isoform X1 [K04426; EC 2.7.11.25]
- MAP2K7 (113917379): dual specificity mitogen-activated protein kinase kinase 7 isoform X1 [K04431; EC 2.7.12.2]
- MAP2K3 (113939775): dual specificity mitogen-activated protein kinase kinase 3 [K04432; EC 2.7.12.2]
- MAP2K6 (113908216): LOW QUALITY PROTEIN: dual specificity mitogen-activated protein kinase kinase 6 [K04433; EC 2.7.12.2]
- MAPK8 (113922602): mitogen-activated protein kinase 8 isoform X1 [K04440; EC 2.7.11.24]
- MAPK10 (113925863): mitogen-activated protein kinase 10 isoform X1 [K04440; EC 2.7.11.24]
- MAPK9 (113928769): mitogen-activated protein kinase 9 isoform X1 [K04440; EC 2.7.11.24]
- MAPK12 (113921975): mitogen-activated protein kinase 12 isoform X1 [K04441; EC 2.7.11.24]
- MAPK11 (113923113): mitogen-activated protein kinase 11 isoform X1 [K04441; EC 2.7.11.24]
- MAPK14 (113926549): mitogen-activated protein kinase 14 isoform X1 [K04441; EC 2.7.11.24]
- MAPK13 (113927499): mitogen-activated protein kinase 13 isoform X1 [K04441; EC 2.7.11.24]
- DDIT3 (113922091): DNA damage-inducible transcript 3 protein [K04452]
- PSEN1 (113908939): presenilin-1 isoform X1 [K04505; EC 3.4.23.-]
- CAMK2B (113911484): calcium/calmodulin-dependent protein kinase type II subunit beta isoform X1 [K04515; EC 2.7.11.17]
- CAMK2G (113921368): calcium/calmodulin-dependent protein kinase type II subunit gamma isoform X1 [K04515; EC 2.7.11.17]
- CAMK2D (113925843): calcium/calmodulin-dependent protein kinase type II subunit delta isoform X1 [K04515; EC 2.7.11.17]
- CAMK2A (113929050): calcium/calmodulin-dependent protein kinase type II subunit alpha isoform X1 [K04515; EC 2.7.11.17]
- IL1B (113937839): interleukin-1 beta [K04519]
- APP (113916785): amyloid beta A4 protein [K04520]
- PSEN2 (113933533): presenilin-2 isoform X1 [K04522; EC 3.4.23.-]
- SNCA (113925277): LOW QUALITY PROTEIN: alpha-synuclein [K04528]
- HTT (113924758): huntingtin [K04533]
- 113908682: ubiquitin-conjugating enzyme E2 L3-like [K04552; EC 2.3.2.23]
- 113912642: ubiquitin-conjugating enzyme E2 L3-like [K04552; EC 2.3.2.23]
- UBE2L3 (113912649): ubiquitin-conjugating enzyme E2 L3 isoform X1 [K04552; EC 2.3.2.23]
- 113913216: ubiquitin-conjugating enzyme E2 L3 [K04552; EC 2.3.2.23]
- 113913343: ubiquitin-conjugating enzyme E2 L3-like isoform X1 [K04552; EC 2.3.2.23]
- 113925299: ubiquitin-conjugating enzyme E2 L3-like isoform X1 [K04552; EC 2.3.2.23]
- 113936476: ubiquitin-conjugating enzyme E2 L3-like [K04552; EC 2.3.2.23]
- UBE2L6 (113915403): ubiquitin/ISG15-conjugating enzyme E2 L6 isoform X1 [K04553; EC 2.3.2.23]
- UBE2J2 (113934283): ubiquitin-conjugating enzyme E2 J2 [K04554; EC 2.3.2.23]
- UBE2G2 (113916468): ubiquitin-conjugating enzyme E2 G2 isoform X1 [K04555; EC 2.3.2.23]
- PRKN (113927504): LOW QUALITY PROTEIN: E3 ubiquitin-protein ligase parkin [K04556; EC 2.3.2.31]
- SEPTIN5 (113913257): septin-5 isoform X1 [K04557]
- SNCAIP (113929810): synphilin-1 isoform X1 [K04558]
- HIP1 (113932346): huntingtin interacting protein 1 [K04559]
- STX1A (113933435): syntaxin-1A [K04560]
- SOD1 (113917990): superoxide dismutase [Cu-Zn] [K04565; EC 1.15.1.1]
- 113927173: superoxide dismutase [Cu-Zn]-like [K04565; EC 1.15.1.1]
- CCS (113915266): copper chaperone for superoxide dismutase [K04569]
- BCL2L1 (113936987): bcl-2-like protein 1 [K04570]
- NEFL (113925765): neurofilament light polypeptide [K04572]
- NEFM (113925253): neurofilament medium polypeptide (neurofilament 3) [K04573]
- NEFH (113912241): neurofilament heavy polypeptide [K04574]
- ALS2 (113919781): amyotrophic lateral sclerosis 2 protein [K04575]
- GRM1 (113928053): metabotropic glutamate receptor 1 isoform X1 [K04603]
- GRM5 (113915273): metabotropic glutamate receptor 5 isoform X1 [K04604]
- GNAQ (113934691): guanine nucleotide-binding protein G(q) subunit alpha [K04634]
- 113917762: intraflagellar transport protein 57 [K04638]
- IFT57 (113918472): intraflagellar transport protein 57 [K04638]
- HAP1 (113939874): huntingtin-associated protein 1 [K04647]
- DCTN1 (113937255): dynactin 1 [K04648]
- BID (113922975): BH3-interacting domain death agonist isoform X1 [K04726]
- RELA (113914948): transcription factor p65 [K04735]
- 118355935: caspase 12 [K04741; EC 3.4.22.-]
- CHRNA7 (113910465): LOW QUALITY PROTEIN: neuronal acetylcholine receptor subunit alpha-7 [K04809]
- CACNA1B (113934203): voltage-dependent N-type calcium channel subunit alpha-1B isoform X1 [K04849]
- CACNA1C (113921757): LOW QUALITY PROTEIN: voltage-dependent L-type calcium channel subunit alpha-1C [K04850]
- CACNA1D (113916795): voltage-dependent L-type calcium channel subunit alpha-1D isoform X2 [K04851]
- CACNA1F (113931031): voltage-dependent L-type calcium channel subunit alpha-1F isoform X1 [K04853]
- CACNA1S (113932406): voltage-dependent L-type calcium channel subunit alpha-1S [K04857]
- ITPR1 (113918169): inositol 1,4,5-trisphosphate receptor type 1 isoform X1 [K04958]
- ITPR2 (113921922): inositol 1,4,5-trisphosphate receptor type 2 isoform X1 [K04959]
- ITPR3 (113927035): inositol 1,4,5-trisphosphate receptor type 3 isoform X1 [K04960]
- RYR1 (113935520): LOW QUALITY PROTEIN: ryanodine receptor 1 [K04961]
- RYR2 (113919323): LOW QUALITY PROTEIN: ryanodine receptor 2 [K04962]
- RYR3 (113908736): ryanodine receptor 3 [K04963]
- TRPC3 (113924237): transient receptor potential cation channel subfamily C member 3 [K04966]
- SLC6A3 (113929486): sodium-dependent dopamine transporter [K05036]
- TNFRSF1B (113934417): tumor necrosis factor receptor superfamily member 1B [K05141]
- GRIA1 (113928498): glutamate receptor 1 isoform X1 [K05197]
- GRIA2 (113924448): glutamate receptor 2 isoform X1 [K05198]
- GRIA3 (113930625): glutamate receptor 3 isoform X1 [K05199]
- GRIA4 (113914102): glutamate receptor 4 isoform X1 [K05200]
- GRIN1 (113934578): glutamate receptor ionotropic, NMDA 1 isoform X1 [K05208]
- GRIN2A (113933111): glutamate receptor ionotropic, NMDA 2A [K05209]
- GRIN2B (113921994): glutamate receptor ionotropic, NMDA 2B [K05210]
- GRIN2C (113939696): glutamate receptor ionotropic, NMDA 2C [K05211]
- GRIN2D (113936426): glutamate receptor ionotropic, NMDA 2D [K05212]
- IL6 (113911910): interleukin-6 [K05405]
- TBK1 (113921986): serine/threonine-protein kinase TBK1 isoform X1 [K05410; EC 2.7.11.10]
- CSF1 (113935588): LOW QUALITY PROTEIN: macrophage colony-stimulating factor 1 [K05453]
- UCHL1 (113924700): ubiquitin carboxyl-terminal hydrolase isozyme L1 [K05611; EC 3.4.19.12]
- 113935072: ubiquitin carboxyl-terminal hydrolase isozyme L1-like [K05611; EC 3.4.19.12]
- PRNP (113938055): prion protein [K05634]
- PARK7 (113909781): Parkinson disease protein 7 [K05687; EC 3.5.1.124]
- 113919238: Parkinson disease protein 7 homolog [K05687; EC 3.5.1.124]
- 113922510: Parkinson disease protein 7 homolog [K05687; EC 3.5.1.124]
- 113928786: Parkinson disease protein 7 homolog [K05687; EC 3.5.1.124]
- PINK1 (113911064): serine/threonine-protein kinase PINK1, mitochondrial [K05688; EC 2.7.11.1]
- ATP2A2 (113912650): sarcoplasmic/endoplasmic reticulum calcium ATPase 2 [K05853; EC 7.2.2.10]
- ATP2A1 (113933138): sarcoplasmic/endoplasmic reticulum calcium ATPase 1 isoform X1 [K05853; EC 7.2.2.10]
- ATP2A3 (113939436): sarcoplasmic/endoplasmic reticulum calcium ATPase 3 isoform X1 [K05853; EC 7.2.2.10]
- PLCB2 (113909205): 1-phosphatidylinositol 4,5-bisphosphate phosphodiesterase beta-2 isoform X1 [K05858; EC 3.1.4.11]
- PLCB3 (113915286): 1-phosphatidylinositol 4,5-bisphosphate phosphodiesterase beta-3 [K05858; EC 3.1.4.11]
- PLCB1 (113937245): 1-phosphatidylinositol 4,5-bisphosphate phosphodiesterase beta-1 isoform X1 [K05858; EC 3.1.4.11]
- PLCB4 (113937989): 1-phosphatidylinositol 4,5-bisphosphate phosphodiesterase beta-4 isoform X1 [K05858; EC 3.1.4.11]
- 113927034: voltage-dependent anion channel protein 1 [K05862]
- VDAC1 (113928933): voltage-dependent anion-selective channel protein 1 isoform X1 [K05862]
- 113933268: voltage-dependent anion channel protein 1 [K05862]
- 113924501: solute carrier family 25 (mitochondrial adenine nucleotide translocator), member 4/5/6/31 [K05863]
- SLC25A4 (113924817): ADP/ATP translocase 1 [K05863]
- SLC25A31 (113925955): ADP/ATP translocase 4 isoform X1 [K05863]
- SLC25A6 (113931264): ADP/ATP translocase 3 [K05863]
- SLC25A5 (113931446): ADP/ATP translocase 2 [K05863]
- 113933553: solute carrier family 25 (mitochondrial adenine nucleotide translocator), member 4/5/6/31 [K05863]
- PPID (113924135): peptidyl-prolyl cis-trans isomerase D isoform X1 [K05864; EC 5.2.1.8]
- MFN2 (113934218): mitofusin-2 isoform X1 [K06030; EC 3.6.5.-]
- PPP3R2 (113934908): calcineurin subunit B type 2 [K06268]
- PPP3R1 (113937385): calcineurin subunit B type 1 [K06268]
- PSMD9 (113913086): 26S proteasome non-ATPase regulatory subunit 9 [K06693]
- MTOR (113929550): serine/threonine-protein kinase mTOR isoform X1 [K07203; EC 2.7.11.1]
- 113920876: tubulin alpha [K07374]
- TUBA8 (113921668): tubulin alpha-8 chain isoform X1 [K07374]
- TUBAL3 (113921728): tubulin alpha chain-like 3 isoform X1 [K07374]
- 113922330: tubulin alpha [K07374]
- 113922331: tubulin alpha [K07374]
- 113931143: tubulin alpha [K07374]
- 113932864: tubulin alpha [K07374]
- 113935276: tubulin alpha [K07374]
- 113936867: tubulin alpha [K07374]
- 113938488: tubulin alpha [K07374]
- 118356158: tubulin alpha [K07374]
- 118356237: tubulin alpha [K07374]
- 118356266: tubulin alpha [K07374]
- 118357304: tubulin alpha [K07374]
- 118357322: tubulin alpha [K07374]
- TUBB6 (113913107): tubulin beta-6 chain isoform X1 [K07375]
- TUBB4A (113916636): tubulin beta-4A chain [K07375]
- 113927124: tubulin beta [K07375]
- TUBB2A (113927125): tubulin beta-2A chain isoform X1 [K07375]
- TUBB (113927996): tubulin beta chain isoform X1 [K07375]
- TUBB4B (113934604): tubulin beta-4B chain [K07375]
- 113935471: tubulin beta [K07375]
- TUBB1 (113937669): tubulin beta-1 chain isoform X1 [K07375]
- PRPH (113922002): peripherin [K07607]
- KRAS (113921792): GTPase KRas isoform X1 [K07827]
- NRAS (113931879): GTPase NRas [K07828]
- RAB1A (113938068): ras-related protein Rab-1A [K07874]
- RAB5A (113916627): Ras-related protein Rab-5A [K07887]
- RAB8A (113918435): ras-related protein Rab-8A [K07901]
- RAB39B (113930188): ras-related protein Rab-39B [K07925]
- NOX1 (113930946): NADPH oxidase 1 isoform X1 [K08008]
- ULK2 (113939439): serine/threonine-protein kinase ULK2 isoform X1 [K08269; EC 2.7.11.1]
- ATG13 (113915373): autophagy-related protein 13 isoform X1 [K08331]
- PIK3R4 (113917705): phosphoinositide 3-kinase regulatory subunit 4 isoform X1 [K08333; EC 2.7.11.1]
- BECN1 (113907950): beclin-1 isoform X1 [K08334]
- BECN2 (113932320): beclin-2 [K08334]
- HTRA2 (113936941): LOW QUALITY PROTEIN: serine protease HTRA2, mitochondrial [K08669; EC 3.4.21.108]
- HSD17B10 (113931211): 3-hydroxyacyl-CoA dehydrogenase type-2 isoform X1 [K08683; EC 1.1.1.35, 1.1.1.178]
- 113911261: cytochrome c [K08738]
- 113926974: cytochrome c [K08738]
- UBC (113913252): polyubiquitin-C [K08770]
- 113928746: polyubiquitin [K08770]
- UBB (113939421): polyubiquitin-B [K08770]
- LRRK2 (113921477): leucine-rich repeat serine/threonine-protein kinase 2 isoform X1 [K08844; EC 2.7.11.1]
- ARAF (113930205): serine/threonine-protein kinase A-Raf [K08845; EC 2.7.11.1]
- ERN1 (113939180): serine/threonine-protein kinase/endoribonuclease IRE1 isoform X1 [K08852; EC 2.7.11.1, 3.1.26.-]
- EIF2AK3 (113937908): eukaryotic translation initiation factor 2-alpha kinase 3 isoform X1 [K08860; EC 2.7.11.1]
- CSNK1A1 (113929507): casein kinase I isoform X1 [K08957; EC 2.7.11.1]
- 113936171: casein kinase I [K08957; EC 2.7.11.1]
- 113921883: casein kinase I isoform X1 [K08960; EC 2.7.11.1]
- XBP1 (113913021): X-box-binding protein 1 [K09027]
- ATF6 (113932654): cyclic AMP-dependent transcription factor ATF-6 alpha [K09054]
- TRAP1 (113933713): heat shock protein 75 kDa, mitochondrial [K09488]
- HSPA5 (113934315): endoplasmic reticulum chaperone BiP [K09490; EC 5.6.1.10]
- PPIF (113923899): peptidyl-prolyl cis-trans isomerase F, mitochondrial isoform X1 [K09565; EC 5.2.1.8]
- KIF5C (113919632): kinesin heavy chain [K10396; EC 5.6.1.3]
- KIF5B (113921493): kinesin-1 heavy chain isoform X1 [K10396; EC 5.6.1.3]
- KIF5A (113922888): kinesin heavy chain isoform X1 [K10396; EC 5.6.1.3]
- KLC1 (113908627): kinesin light chain 1 isoform X1 [K10407]
- KLC2 (113915003): kinesin light chain 2 isoform X1 [K10407]
- KLC4 (113927199): kinesin light chain 4 isoform X1 [K10407]
- KLC3 (113936546): kinesin light chain 3 isoform X2 [K10407]
- DNAH2 (113908186): dynein axonemal heavy chain [K10408]
- DNAH11 (113911657): dynein axonemal heavy chain [K10408]
- DNAH10 (113912503): dynein axonemal heavy chain [K10408]
- DNAH12 (113918890): dynein axonemal heavy chain [K10408]
- DNAH1 (113918942): dynein axonemal heavy chain [K10408]
- DNAH7 (113919431): dynein axonemal heavy chain [K10408]
- DNAH8 (113927635): dynein axonemal heavy chain [K10408]
- DNAH5 (113929639): dynein axonemal heavy chain [K10408]
- DNAH3 (113932778): dynein axonemal heavy chain [K10408]
- DNAH14 (113933630): dynein axonemal heavy chain [K10408]
- DNAH6 (113938181): dynein axonemal heavy chain [K10408]
- DNAH17 (113939398): dynein axonemal heavy chain [K10408]
- DNAI1 (113934787): dynein axonemal intermediate chain 1 [K10409]
- DNALI1 (113936526): dynein axonemal light intermediate chain 1 [K10410]
- DNAL1 (113909489): dynein axonemal light chain 1 [K10411]
- DNAL4 (113923083): dynein axonemal light chain 4 [K10412]
- DCTN2 (113922613): dynactin 2 [K10424]
- DCTN3 (113935093): dynactin 3 [K10425]
- DCTN4 (113929390): dynactin 4 [K10426]
- DCTN5 (113933550): dynactin 5 [K10427]
- DCTN6 (113924149): dynactin 6 [K10428]
- MAP1LC3C (113932588): microtubule-associated proteins 1A/1B light chain 3C [K10435]
- MAP1LC3B (113935917): microtubule-associated proteins 1A/1B light chain 3B isoform X1 [K10435]
- MAP1LC3A (113937803): microtubule-associated proteins 1A/1B light chain 3A [K10435]
- UBE2G1 (113939396): ubiquitin-conjugating enzyme E2 G1 isoform X1 [K10575; EC 2.3.2.23]
- UBE2J1 (113927073): ubiquitin-conjugating enzyme E2 J1 isoform X1 [K10578; EC 2.3.2.23]
- UBA7 (113918533): ubiquitin-like modifier-activating enzyme 7 isoform X1 [K10698; EC 6.2.1.45]
- VAPB (113937292): vesicle-associated membrane protein-associated protein B/C [K10707]
- SEM1 (113911872): 26S proteasome complex subunit SEM1 [K10881]
- 113926255: 26S proteasome complex subunit SEM1-like [K10881]
- DNAI2 (113939752): dynein axonemal intermediate chain 2 [K11143]
- NDUFB11 (113930220): NADH dehydrogenase [ubiquinone] 1 beta subcomplex subunit 11, mitochondrial [K11351]
- NDUFA12 (113922087): NADH dehydrogenase [ubiquinone] 1 alpha subcomplex subunit 12 [K11352]
- NDUFA13 (113918932): NADH dehydrogenase [ubiquinone] 1 alpha subcomplex subunit 13 [K11353]
- 113927554: mitochondrial import receptor subunit TOM40 [K11518]
- TOMM40L (113933231): mitochondrial import receptor subunit TOM40 [K11518]
- TOMM40 (113936348): mitochondrial import receptor subunit TOM40 [K11518]
- DERL1 (113929601): derlin-1 isoform X1 [K11519]
- CDK5R1 (113908192): cyclin-dependent kinase 5 activator 1 [K11716]
- DLG4 (113939371): disks large homolog 4 isoform X1 [K11828]
- ATXN3 (113909409): ataxin-3 isoform X1 [K11863; EC 3.4.22.-]
- PTGS2 (113933515): prostaglandin G/H synthase 2 [K11987; EC 1.14.99.1]
- CHMP2B (113918190): charged multivesicular body protein 2B [K12192]
- TANK (113920122): TRAF family member-associated NF-kappa-B activator isoform X1 [K12650]
- FUS (113932716): RNA-binding protein FUS [K13098]
- 113934143: RNA-binding protein FUS [K13098]
- NOS1 (113913115): nitric oxide synthase, brain [K13240; EC 1.14.13.39]
- NOS2 (113907948): nitric oxide synthase, inducible isoform X1 [K13241; EC 1.14.13.39]
- VCP (113934257): transitional endoplasmic reticulum ATPase [K13525]
- BAK1 (113927365): bcl-2 homologous antagonist/killer isoform X1 [K14021]
- SQSTM1 (113929395): sequestosome-1 isoform X1 [K14381]
- VDAC2 (113923387): voltage-dependent anion-selective channel protein 2 [K15040]
- 113922046: voltage-dependent anion channel protein 3 [K15041]
- VDAC3 (113925640): voltage-dependent anion-selective channel protein 3 isoform X1 [K15041]
- PDYN (113938710): proenkephalin-B [K15840]
- ACTR1A (113923920): centractin [K16575]
- ACTR1B (113937967): centractin [K16575]
- ACTR10 (113909761): actin-related protein 10 [K16576]
- 113930318: actin-related protein 10 [K16576]
- RB1CC1 (113937833): RB1-inducible coiled-coil protein 1 isoform X1 [K17589]
- ZFYVE1 (113909587): zinc finger FYVE domain-containing protein 1 isoform X1 [K17603]
- ATG14 (113908612): beclin 1-associated autophagy-related key regulator [K17889]
- ATG2B (113909034): autophagy-related protein 2 homolog B isoform X1 [K17906]
- ATG2A (113914896): autophagy-related protein 2 homolog A isoform X1 [K17906]
- WIPI1 (113908211): WD repeat domain phosphoinositide-interacting protein 1 isoform X1 [K17908]
- WIPI2 (113932292): WD repeat domain phosphoinositide-interacting protein 2 isoform X1 [K17908]
- AMBRA1 (113915368): activating molecule in BECN1-regulated autophagy protein 1 isoform X1 [K17985]
- SPG11 (113909102): spatacsin isoform X1 [K19026]
- PRKCB (113932280): protein kinase C beta type isoform X1 [K19662; EC 2.7.11.13]
- PRKCG (113935801): protein kinase C gamma type isoform X1 [K19663; EC 2.7.11.13]
- AGER (113926528): advanced glycosylation end product-specific receptor [K19722]
- ATG101 (113923043): autophagy-related protein 101 [K19730]
- OPTN (113921594): optineurin isoform X1 [K19946]
- SIGMAR1 (113935114): sigma non-opioid intracellular receptor [K20719]
- MCU (113923487): calcium uniporter protein, mitochondrial isoform X1 [K20858]
- NRBF2 (113923550): nuclear receptor-binding factor 2 isoform X1 [K21246]
- MFN1 (113917859): mitofusin-1 isoform X1 [K21356; EC 3.6.5.-]
- ULK1 (113913119): serine/threonine-protein kinase ULK1 [K21357; EC 2.7.11.1]
- CYBB (113930268): NADPH oxidase 2 [K21421; EC 1.-.-.-]
- NOX4 (113914462): NADPH oxidase 4 [K21423; EC 1.6.3.-]
- FIG4 (113927277): phosphatidylinositol 3,5-bisphosphate 5-phosphatase [K22913; EC 3.1.3.-]
- TARDBP (113929735): TAR DNA-binding protein 43 [K23600]
- C9orf72 (113934481): guanine nucleotide exchange C9orf72 homolog [K23609]
- WDR41 (113928690): WD repeat-containing protein 41 isoform X1 [K23610]
- SMCR8 (113908023): guanine nucleotide exchange protein SMCR8 isoform X1 [K23611]
- ATXN1 (113927408): ataxin-1 [K23616]
- ATXN1L (113935920): ataxin-1 [K23616]
- ATXN2 (113912472): ataxin-2 [K23625]
- ATXN2L (113932158): ataxin-2 [K23625]
- SPTBN2 (113914909): spectrin beta, non-erythrocytic 2 [K23932]
